Lipoprotein biosynthesis (diacylglyceryl transfer) in Natronincola ferrireducens

Class: Protein modification. Proteins placed by automatic annotation (unreviewed entries).

Member: phosphatidylglycerol--prolipoprotein diacylglyceryl transferase (EC 2.5.1.145). Genes: lgt (SAMN05660472_01206, A0A1G9BL25)
  L-cysteinyl-[prolipoprotein] + a 1,2-diacyl-sn-glycero-3-phospho-(1'-sn-glycerol) = an S-1,2-diacyl-sn-glyceryl-L-cysteinyl-[prolipoprotein] + sn-glycerol 1-phosphate + H(+) [RHEA:56712]
